# Amino acid metabolism > biosynthesis > shikimate family > tryptophan > tryptophan synthase heterodimer > subunit beta

Organism: Amborella trichopoda
Source: MapMan bin assignment (PLAZA 5.0)

Genes assigned to this bin (1):
- ATR0752G016

Identifier: 4.1.5.3.5.2
Parent bin: Amino acid metabolism > biosynthesis > shikimate family > tryptophan > tryptophan synthase heterodimer
